Organism: Staphylococcus saprophyticus subsp. saprophyticus ATCC 15305 = NCTC 7292. Proteins placed by automatic annotation (unreviewed entries).

Sub-pathway: coproporphyrinogen-III from 5-aminolevulinate
Step 1 of 4: porphobilinogen synthase (EC 4.2.1.24). Genes: SSP1096 (Q49YA0)
  2 5-aminolevulinate = porphobilinogen + 2 H2O + H(+) [RHEA:24064]
Step 3 of 4: uroporphyrinogen-III synthase (EC 4.2.1.75). Genes: SSP1095 (Q49YA1)
  hydroxymethylbilane = uroporphyrinogen III + H2O [RHEA:18965]

Pathway: protoporphyrin-IX biosynthesis (porphyrin-containing compound metabolism) in Staphylococcus saprophyticus subsp. saprophyticus ATCC 15305 = NCTC 7292.
